Organism: Pseudoalteromonas denitrificans DSM 6059. Proteins placed by automatic annotation (unreviewed entries).

Member: anhydro-N-acetylmuramic acid kinase (EC 2.7.1.170). Genes: anmK (SAMN02745724_02363, A0A1I1LFQ7)
  1,6-anhydro-N-acetyl-beta-muramate + ATP + H2O = N-acetyl-D-muramate 6-phosphate + ADP + H(+) [RHEA:24952]
Member: N-acetylmuramic acid 6-phosphate etherase (EC 4.2.1.126). Genes: murQ (SAMN02745724_05111, A0A1I1UCN7)
  N-acetyl-D-muramate 6-phosphate + H2O = N-acetyl-D-glucosamine 6-phosphate + (R)-lactate [RHEA:26410]

Pathway: 1,6-anhydro-N-acetylmuramate degradation (amino-sugar metabolism) in Pseudoalteromonas denitrificans DSM 6059.
